Organism: Hyaloscypha bicolor E. Proteins placed by automatic annotation (unreviewed entries).

Sub-pathway: 2-dehydro-3-deoxy-D-gluconate from pectin
Step 1 of 5: pectinesterase (EC 3.1.1.11). Genes: K444DRAFT_630811 (A0A2J6T840), K444DRAFT_518428 (A0A2J6TSK7)
  [(1->4)-alpha-D-galacturonosyl methyl ester](n) + n H2O = [(1->4)-alpha-D-galacturonosyl](n) + n methanol + n H(+) [RHEA:22380]

Not placed at a step:
Other members. Genes: K444DRAFT_657707 (A0A2J6SG21), K444DRAFT_591237 (A0A2J6T804), K444DRAFT_719684 (A0A2J6TEN0), K444DRAFT_515068 (A0A2J6TWP4)

Pathway: pectin degradation (glycan metabolism) in Hyaloscypha bicolor E.
